A KEGG organism pathway
Organism: Pyrobaculum islandicum (Prokaryotes > Archaea > Thermoproteota > Pyrobaculum)
The steps and any description are KEGG's general ones. This genome's genes are matched to them by orthology.
Only part of this genome's gene assignments is listed here.

## Reactions
- Acetoacetyl-CoA => Acetyl-CoA. 2 Acetyl-CoA <=> CoA + Acetoacetyl-CoA (R00238, EC 2.3.1.9). Catalysed by acetyl-CoA C-acetyltransferase: Pisl_0813, Pisl_1301, Pisl_1437.

Name of this pathway: Lysine degradation - Pyrobaculum islandicum
KEGG pathway pis00310
Class: Metabolism > Amino acid metabolism
